Organism: Lactiplantibacillus garii. Proteins placed by automatic annotation (unreviewed entries).

Sub-pathway: (S)-3-hydroxy-3-methylglutaryl-CoA from (R)-mevalonate
Step 1 of 1: hydroxymethylglutaryl-CoA reductase (EC 1.1.1.88). Genes: D1831_13290 (A0A3R8J562)
  (R)-mevalonate + 2 NAD(+) + CoA = (3S)-3-hydroxy-3-methylglutaryl-CoA + 2 NADH + 2 H(+) [RHEA:14833]

Pathway: (R)-mevalonate degradation (metabolic intermediate metabolism) in Lactiplantibacillus garii.
